Cobalamine/B12 biosynthesis in Candidatus Nesciobacter abundans

Genome GCF_960610765.1 (Alphaproteobacteria); 1 of 24 orthologous groups present.

- PduO, Cob(II)alamin adenosyltransferase (COG2096; EC 2.5.1.17): Q5948_RS02425 (WP_187440131.1, 173 aa)
  (1) 2 cob(II)alamin + reduced [electron-transfer flavoprotein] + 2 ATP = 2 adenosylcob(III)alamin + 2 triphosphate + oxidized [electron-transfer flavoprotein] + 3 H(+). (2) 2 cob(II)yrinate a,c diamide + reduced [electron-transfer flavoprotein] + 2 ATP = 2 adenosylcob(III)yrinate a,c-diamide + 2 triphosphate + oxidized [electron-transfer flavoprotein] + 3 H(+)
Not found in this genome: CysG (COG0007), CobF (COG2243), CobJ (COG1010), CobM (COG2875), CobK (COG2099), CobL (COG2241), CobL (COG2242), CobH (COG2082), CobB (COG1797), CobN (COG1429), CobT2 (COG4547), BtuR (COG2109), CobQ (COG1492), CbiB (COG1270), CobY (COG2266), CobU (COG2087), CobS (COG0368), CbiK (COG4822), SirB (COG2138), CbiG (COG2073), CbiD (COG1903), CobT (COG2038), CbiZ (COG1865)
